# Galactose metabolism - Sagittula sp. MA-2
KEGG pathway sagz00052
Organism: Sagittula sp. MA-2 (Prokaryotes > Bacteria > Alphaproteobacteria > Sagittula)
Derived from the reference map by orthology, which does not show that the pathway is active here.
Class: Metabolism > Carbohydrate metabolism

## Galactonate degradation, De Ley-Doudoroff pathway, galactonate => glycerate-3P (module M00552, complete in this genome)
1) D-Galactonate => 2-Dehydro-3-deoxy-D-galactonate. D-Galactonate <=> 2-Dehydro-3-deoxy-D-galactonate + H2O (R03033, EC 4.2.1.6). Catalysed by galactonate dehydratase: QNI11_02945, QNI11_24150.
2) 2-Dehydro-3-deoxy-D-galactonate => 2-Dehydro-3-deoxy-6-phospho-D-galactonate. ATP + 2-Dehydro-3-deoxy-D-galactonate <=> ADP + 2-Dehydro-3-deoxy-6-phospho-D-galactonate (R03387, EC 2.7.1.58). Catalysed by 2-dehydro-3-deoxygalactonokinase: QNI11_20655.
3) 2-Dehydro-3-deoxy-6-phospho-D-galactonate => D-Glyceraldehyde 3-phosphate. 2-Dehydro-3-deoxy-6-phospho-D-galactonate <=> Pyruvate + D-Glyceraldehyde 3-phosphate (R01064, EC 4.1.2.21). Catalysed by 2-dehydro-3-deoxyphosphogalactonate aldolase: QNI11_20660.
4) D-Glyceraldehyde 3-phosphate => 3-Phospho-D-glyceroyl phosphate. D-Glyceraldehyde 3-phosphate + Orthophosphate + NAD+ <=> 3-Phospho-D-glyceroyl phosphate + NADH + H+ (R01061, EC 1.2.1.12). Catalysed by glyceraldehyde 3-phosphate dehydrogenase (phosphorylating): gap (QNI11_09410), gap (QNI11_12890).
5) 3-Phospho-D-glyceroyl phosphate => 3-Phospho-D-glycerate. ATP + 3-Phospho-D-glycerate <=> ADP + 3-Phospho-D-glyceroyl phosphate (R01512, EC 2.7.2.3). Catalysed by phosphoglycerate kinase: QNI11_08060.

## Galactose degradation, Leloir pathway, galactose => alpha-D-glucose-1P (module M00632, partly present)
1) D-Galactose <=> alpha-D-Galactose (R10619, EC 5.1.3.3). Catalysed by aldose 1-epimerase: QNI11_11800.
2) alpha-D-Galactose => alpha-D-Galactose 1-phosphate. Reaction R01092. No gene is listed for this step.
3) alpha-D-Galactose 1-phosphate + UDP-glucose <=> UDP-alpha-D-galactose + D-Glucose 1-phosphate. Reaction R00955. No gene is listed for this step.
4) UDP-alpha-D-galactose <=> UDP-glucose. UDP-glucose <=> UDP-alpha-D-galactose (R00291, EC 5.1.3.2). Catalysed by UDP-glucose 4-epimerase: galE (QNI11_22420).

## Further reactions
  Galactitol => D-Tagatose. Galactitol + NAD+ <=> D-Tagatose + NADH + H+ (R02928, EC 1.1.1.16). Catalysed by galactitol 2-dehydrogenase / sorbitol dehydrogenase: QNI11_13585.
  D-Tagatose 6-phosphate <=> D-Tagatose 1,6-bisphosphate. D-Tagatose 6-phosphate + ATP <=> D-Tagatose 1,6-bisphosphate + ADP (R03236, EC 2.7.1.11). Catalysed by 6-phosphofructokinase 2: QNI11_21110.
  D-Tagatose 6-phosphate <=> D-Tagatose 1,6-bisphosphate. CTP + D-Tagatose 6-phosphate <=> CDP + D-Tagatose 1,6-bisphosphate (R03237, EC 2.7.1.11). Catalysed by 6-phosphofructokinase 2: QNI11_21110.
  D-Tagatose 6-phosphate <=> D-Tagatose 1,6-bisphosphate. UTP + D-Tagatose 6-phosphate <=> UDP + D-Tagatose 1,6-bisphosphate (R03238, EC 2.7.1.11). Catalysed by 6-phosphofructokinase 2: QNI11_21110.
  D-Tagatose 6-phosphate <=> D-Tagatose 1,6-bisphosphate. ITP + D-Tagatose 6-phosphate <=> IDP + D-Tagatose 1,6-bisphosphate (R03239, EC 2.7.1.11). Catalysed by 6-phosphofructokinase 2: QNI11_21110.
  D-Galactose => D-Galactono-1,4-lactone. D-Galactose + NAD+ <=> D-Galactono-1,4-lactone + NADH + H+ (R01094, EC 1.1.1.48). Catalysed by D-galactose 1-dehydrogenase: QNI11_11795; galactose dehydrogenase: QNI11_17300.
  D-Galactose => D-Galactono-1,4-lactone. D-Galactose + NADP+ <=> D-Galactono-1,4-lactone + NADPH + H+ (R01097, EC 1.1.1.120, 1.1.1.48). Catalysed by D-galactose 1-dehydrogenase: QNI11_11795; galactose dehydrogenase: QNI11_17300.
  alpha-D-Glucose <=> alpha-D-Glucose 6-phosphate. ATP + alpha-D-Glucose <=> ADP + alpha-D-Glucose 6-phosphate (R01786, EC 2.7.1.2). Catalysed by glucokinase: QNI11_08460.
  Sucrose => D-Glucose + D-Fructose. Sucrose + H2O <=> D-Fructose + D-Glucose (R00801, EC 3.2.1.20). Catalysed by alpha-glucosidase: QNI11_08490, QNI11_18780.
  D-Glucose 1-phosphate <=> UDP-glucose. UTP + D-Glucose 1-phosphate <=> Diphosphate + UDP-glucose (R00289, EC 2.7.7.9). Catalysed by UTP--glucose-1-phosphate uridylyltransferase: galU (QNI11_22425).
  D-Glucose 1-phosphate <=> alpha-D-Glucose 6-phosphate (R00959, EC 5.4.2.2). Catalysed by phosphoglucomutase: QNI11_22530.

## Modules complete in this genome
  Galactonate degradation, De Ley-Doudoroff pathway, galactonate => glycerate-3P (M00552)
